Coenzyme metabolism > chlorophyll metabolism > chlorophyll catabolism > 7-hydroxymethyl chlorophyll(ide) a reductase (HCAR)
Carica papaya, MapMan bin assignment (PLAZA 5.0)

Identifier: 7.13.2.3
Parent bin: Coenzyme metabolism > chlorophyll metabolism > chlorophyll catabolism

Genes assigned to this bin (1):
- Cpa.g.sc59.55
